A KEGG organism pathway
Organism: Brucella pseudogrignonensis (Prokaryotes > Bacteria > Alphaproteobacteria > Brucella)
Projected from a reference pathway through KEGG orthologs, so not all of it need apply to this organism.

[Reaction sequence 1]
(1) L-Serine <=> O-Acetyl-L-serine. L-Serine + Acetyl-CoA <=> O-Acetyl-L-serine + CoA (R00586, EC 2.3.1.30). Catalysed by serine O-acetyltransferase: A8A54_05915.
(2) O-Acetyl-L-serine + Hydrogen sulfide => L-Cysteine. O-Acetyl-L-serine + Hydrogen sulfide <=> L-Cysteine + Acetate (R00897, EC 2.5.1.47). Catalysed by cysteine synthase: A8A54_13650.

[Reaction sequence 2 (genes listed for only part of it)]
(1) L-Aspartate => 4-Phospho-L-aspartate. ATP + L-Aspartate <=> ADP + 4-Phospho-L-aspartate (R00480, EC 2.7.2.4). Catalysed by aspartate kinase: A8A54_16615.
(2) 4-Phospho-L-aspartate => L-Aspartate 4-semialdehyde. L-Aspartate 4-semialdehyde + Orthophosphate + NADP+ <=> 4-Phospho-L-aspartate + NADPH + H+ (R02291, EC 1.2.1.11). Catalysed by aspartate-semialdehyde dehydrogenase: A8A54_10330.
(3) L-Aspartate 4-semialdehyde <=> L-Homoserine. L-Homoserine + NAD+ <=> L-Aspartate 4-semialdehyde + NADH + H+ (R01773, EC 1.1.1.3). Catalysed by homoserine dehydrogenase: A8A54_05960. Alternatively: L-Homoserine + NADP+ <=> L-Aspartate 4-semialdehyde + NADPH + H+ (R01775, EC 1.1.1.3). Catalysed by homoserine dehydrogenase: A8A54_05960.
(4) L-Homoserine <=> O-Succinyl-L-homoserine. Succinyl-CoA + L-Homoserine <=> CoA + O-Succinyl-L-homoserine (R01777, EC 2.3.1.46). Catalysed by homoserine O-acetyltransferase/O-succinyltransferase: A8A54_22365, A8A54_23045; homoserine O-succinyltransferase/O-acetyltransferase: A8A54_14095.
(5) O-Succinyl-L-homoserine => L-Cystathionine. Reaction R03260. No gene is listed for this step.
(6) From the product of step 3: L-Homoserine => O-Phospho-L-homoserine. Reaction R01771. No gene is listed for this step.
(7) O-Phospho-L-homoserine => L-Cystathionine. Reaction R13363. No gene is listed for this step.
(8) L-Cystathionine => L-Homocysteine. L-Cystathionine + H2O <=> L-Homocysteine + Ammonia + Pyruvate (R01286, EC 4.4.1.13). Catalysed by cysteine-S-conjugate beta-lyase: A8A54_03180.
(9) L-Homocysteine => L-Methionine. 5-Methyltetrahydrofolate + L-Homocysteine <=> Tetrahydrofolate + L-Methionine (R00946, EC 2.1.1.13). Catalysed by 5-methyltetrahydrofolate--homocysteine methyltransferase: A8A54_00685. Alternatively: 5-Methyltetrahydropteroyltri-L-glutamate + L-Homocysteine <=> Tetrahydropteroyltri-L-glutamate + L-Methionine (R04405, EC 2.1.1.14). Catalysed by 5-methyltetrahydropteroyltriglutamate--homocysteine methyltransferase: A8A54_15300.

[Reaction sequence 3 (genes listed for only part of it)]
(1) L-Methionine => S-Adenosyl-L-methionine. Orthophosphate + Diphosphate + S-Adenosyl-L-methionine <=> ATP + L-Methionine + H2O (R00177, EC 2.5.1.6). Catalysed by S-adenosylmethionine synthetase: A8A54_18060.
(2) S-Adenosyl-L-methionine => S-Adenosyl-L-homocysteine. S-Adenosyl-L-methionine + DNA cytosine <=> S-Adenosyl-L-homocysteine + 5-Methylcytosine in DNA (R04858, EC 2.1.1.37). Catalysed by DNA (cytosine-5)-methyltransferase 1: A8A54_04485.
(3) S-Adenosyl-L-homocysteine => L-Homocysteine. S-Adenosyl-L-homocysteine + H2O <=> Adenosine + L-Homocysteine (R00192, EC 3.13.2.1). Catalysed by adenosylhomocysteinase: A8A54_17620.
(4) L-Serine + L-Homocysteine => L-Cystathionine. Reaction R01290. No gene is listed for this step.

[Further reactions]
- 5'-Methylthioadenosine => 5-Methylthio-D-ribose. 5'-Methylthioadenosine + H2O <=> Adenine + 5-Methylthio-D-ribose (R01401, EC 3.2.2.9). Catalysed by adenosylhomocysteine nucleosidase: A8A54_09580.
- 5'-Methylthioadenosine => S-Methyl-5-thio-D-ribose 1-phosphate. 5'-Methylthioadenosine + Orthophosphate <=> Adenine + S-Methyl-5-thio-D-ribose 1-phosphate (R01402, EC 2.4.2.28). Catalysed by purine-nucleoside/S-methyl-5'-thioadenosine phosphorylase / adenosine deaminase: A8A54_07200.
- S-Adenosyl-L-homocysteine => S-Ribosyl-L-homocysteine. S-Adenosyl-L-homocysteine + H2O <=> S-Ribosyl-L-homocysteine + Adenine (R00194, EC 3.2.2.9). Catalysed by adenosylhomocysteine nucleosidase: A8A54_09580.
- L-Cystathionine <=> L-Cysteine. L-Cystathionine + H2O <=> L-Cysteine + Ammonia + 2-Oxobutanoate (R01001, EC 4.4.1.1). Catalysed by cystathionine gamma-lyase: A8A54_20065.
- L-Methionine => Methanethiol. L-Methionine + H2O <=> Methanethiol + Ammonia + 2-Oxobutanoate (R00654, EC 4.4.1.11). Catalysed by methionine-gamma-lyase: A8A54_16700.
- Methanethiol => L-Methionine. O-Acetyl-L-homoserine + Methanethiol <=> L-Methionine + Acetate (R00651, EC 2.5.1.49). Catalysed by O-acetylhomoserine (thiol)-lyase: A8A54_03505.
- S-Adenosyl-L-methionine => N-Acyl-L-homoserine lactone + 5'-Methylthioadenosine. Acyl-[acyl-carrier protein] + S-Adenosyl-L-methionine <=> Acyl-carrier protein + 5'-Methylthioadenosine + N-Acyl-L-homoserine lactone (R08940, EC 2.3.1.184). Catalysed by acyl homoserine lactone synthase: A8A54_21015.
- L-Homoserine => O-Acetyl-L-homoserine. Acetyl-CoA + L-Homoserine <=> CoA + O-Acetyl-L-homoserine (R01776, EC 2.3.1.31). Catalysed by homoserine O-acetyltransferase/O-succinyltransferase: A8A54_22365, A8A54_23045; homoserine O-succinyltransferase/O-acetyltransferase: A8A54_14095.
- O-Acetyl-L-homoserine => L-Homocysteine. O-Acetyl-L-homoserine + Hydrogen sulfide <=> L-Homocysteine + Acetate (R01287, EC 2.5.1.49). Catalysed by O-acetylhomoserine (thiol)-lyase: A8A54_03505.
- O-Acetyl-L-homoserine => L-Homocysteine. O-Acetyl-L-homoserine + Thiosulfate + Thioredoxin + H+ <=> L-Homocysteine + Sulfite + Thioredoxin disulfide + Acetate (R02026). Catalysed by O-acetylhomoserine (thiol)-lyase: A8A54_03505.
- 2-Oxobutanoate <=> (S)-2-Aminobutanoate. (S)-2-Aminobutanoate + 2-Oxoglutarate <=> 2-Oxobutanoate + L-Glutamate (R10991, EC 2.6.1.42). Catalysed by branched-chain amino acid aminotransferase: A8A54_07150, A8A54_14430.
- (S)-2-Aminobutanoate => gamma-L-Glutamyl-L-2-aminobutyrate. ATP + L-Glutamate + (S)-2-Aminobutanoate <=> ADP + Orthophosphate + gamma-L-Glutamyl-L-2-aminobutyrate (R10993, EC 6.3.2.2). Catalysed by glutamate---cysteine ligase: A8A54_09885.
- gamma-L-Glutamyl-L-2-aminobutyrate => Ophthalmate. ATP + gamma-L-Glutamyl-L-2-aminobutyrate + Glycine <=> ADP + Orthophosphate + Ophthalmate (R10994, EC 6.3.2.3). Catalysed by glutathione synthase: A8A54_17920.
- O-Succinyl-L-homoserine => L-Homocysteine. O-Succinyl-L-homoserine + Hydrogen sulfide <=> L-Homocysteine + Succinate (R01288, EC 2.5.1.-). Catalysed by O-succinylhomoserine sulfhydrylase: A8A54_01250.
- L-Cysteine <=> Pyruvate. L-Cysteine + H2O <=> Hydrogen sulfide + Pyruvate + Ammonia (R00782, EC 4.4.1.1, 4.4.1.13). Catalysed by cystathionine gamma-lyase: A8A54_20065; cysteine-S-conjugate beta-lyase: A8A54_03180.
- 3-Sulfino-L-alanine => 3-Sulfinylpyruvate. 3-Sulfino-L-alanine + 2-Oxoglutarate <=> 3-Sulfinylpyruvate + L-Glutamate (R02619, EC 2.6.1.1). Catalysed by aspartate aminotransferase: A8A54_07020, A8A54_21470.
- Mercaptopyruvate => Pyruvate. Mercaptopyruvate + Thioredoxin <=> Hydrogen sulfide + Pyruvate + Thioredoxin disulfide (R03105, EC 2.8.1.2). Catalysed by thiosulfate/3-mercaptopyruvate sulfurtransferase: sseA (A8A54_04875).
- L-Cysteine <=> Mercaptopyruvate. L-Cysteine + 2-Oxoglutarate <=> Mercaptopyruvate + Glutamate (R00896, EC 2.6.1.1). Catalysed by aspartate aminotransferase: A8A54_07020, A8A54_21470.
- L-Cysteate <=> 3-Sulfopyruvate. L-Cysteate + 2-Oxoglutarate <=> 3-Sulfopyruvate + L-Glutamate (R02433, EC 2.6.1.1). Catalysed by aspartate aminotransferase: A8A54_07020, A8A54_21470.
- L-Cysteine <=> D-Cysteine (R00903, EC 5.1.1.10). Catalysed by amino-acid racemase: A8A54_01990.
- L-Cystine => Thiocysteine. L-Cystine + H2O <=> Pyruvate + Ammonia + Thiocysteine (R02408, EC 4.4.1.1, 4.4.1.13). Catalysed by cystathionine gamma-lyase: A8A54_20065; cysteine-S-conjugate beta-lyase: A8A54_03180.
- L-Serine => Dehydroalanine. L-Serine <=> Dehydroalanine + H2O (R00590, EC 4.3.1.17). Catalysed by L-serine dehydratase: A8A54_05480.
- O-Phospho-L-serine <=> 3-Phosphonooxypyruvate. O-Phospho-L-serine + 2-Oxoglutarate <=> 3-Phosphonooxypyruvate + L-Glutamate (R04173, EC 2.6.1.52). Catalysed by phosphoserine aminotransferase: A8A54_08625.
- 3-Phosphonooxypyruvate <=> 3-Phospho-D-glycerate. 3-Phospho-D-glycerate + NAD+ <=> 3-Phosphonooxypyruvate + NADH + H+ (R01513, EC 1.1.1.95). Catalysed by D-3-phosphoglycerate dehydrogenase / 2-oxoglutarate reductase: A8A54_08620, A8A54_10335, A8A54_16250, A8A54_23180.
- O-Phospho-L-serine => L-Cysteine. O-Phospho-L-serine + Hydrogen sulfide <=> L-Cysteine + Orthophosphate (R07274, EC 2.5.1.47). Catalysed by cysteine synthase: A8A54_13650.
- L-Methionine S-oxide => L-Methionine. L-Methionine + Thioredoxin disulfide + H2O <=> L-Methionine S-oxide + Thioredoxin (R02025, EC 1.8.4.14). Catalysed by L-methionine (R)-S-oxide reductase: A8A54_18565.
- (2R)-3-Sulfolactate <=> 3-Sulfopyruvate. (2R)-3-Sulfolactate + NAD+ <=> 3-Sulfopyruvate + NADH + H+ (R07136, EC 1.1.1.37). Catalysed by malate dehydrogenase: A8A54_17135.

[Other genes on the map]
- A8A54_04865: cysteine synthase
- A8A54_16710: cysteine synthase

Name of this pathway: Cysteine and methionine metabolism - Brucella pseudogrignonensis
KEGG pathway ops00270
Class: Metabolism > Amino acid metabolism

[Modules complete in this genome]
- Cysteine biosynthesis, serine => cysteine (M00021)
